L-threonine biosynthesis in Marinobacter panjinensis

Class: Amino-acid biosynthesis. Proteins placed by automatic annotation (unreviewed entries).

Sub-pathway: L-threonine from L-aspartate
Step 1 of 5: aspartate kinase (EC 2.7.2.4). Genes: FDP08_00360 (A0A4U6R1K7)
  L-aspartate + ATP = 4-phospho-L-aspartate + ADP [RHEA:23776]
Step 2 of 5: aspartate-semialdehyde dehydrogenase (EC 1.2.1.11). Genes: asd (FDP08_03035, A0A4U6R4B3)
  L-aspartate 4-semialdehyde + phosphate + NADP(+) = 4-phospho-L-aspartate + NADPH + H(+) [RHEA:24284]
Step 3 of 5: homoserine dehydrogenase (EC 1.1.1.3). Genes: FDP08_17255 (A0A4V6CUQ6)
  L-homoserine + NAD(+) = L-aspartate 4-semialdehyde + NADH + H(+) [RHEA:15757]
Step 5 of 5: threonine synthase (EC 4.2.3.1). Genes: FDP08_17260 (A0A4U6QVY3)
  O-phospho-L-homoserine + H2O = L-threonine + phosphate [RHEA:10840]
